Pathway: Vitamin B6 metabolism - Shewanella violacea
KEGG pathway svo00750
Organism: Shewanella violacea (Prokaryotes > Bacteria > other Gammaproteobacteria > Shewanella)
The steps and any description are KEGG's general ones. This genome's genes are matched to them by orthology.
Class: Metabolism > Metabolism of cofactors and vitamins

Pyridoxal phosphate biosynthesis, erythrose-4P => pyridoxal-P (module M00124, complete in this genome):
(1) D-Erythrose 4-phosphate <=> 4-Phospho-D-erythronate. D-Erythrose 4-phosphate + NAD+ + H2O <=> 4-Phospho-D-erythronate + NADH + H+ (R01825, EC 1.2.1.72). Catalysed by D-erythrose 4-phosphate dehydrogenase: epd (SVI_0715).
(2) 4-Phospho-D-erythronate <=> 2-Oxo-3-hydroxy-4-phosphobutanoate. 4-Phospho-D-erythronate + NAD+ <=> 2-Oxo-3-hydroxy-4-phosphobutanoate + NADH + H+ (R04210, EC 1.1.1.290). Catalysed by erythronate-4-phosphate dehydrogenase: pdxB (SVI_2880).
(3) 2-Oxo-3-hydroxy-4-phosphobutanoate <=> O-Phospho-4-hydroxy-L-threonine. O-Phospho-4-hydroxy-L-threonine + 2-Oxoglutarate <=> 2-Oxo-3-hydroxy-4-phosphobutanoate + L-Glutamate (R05085, EC 2.6.1.52). Catalysed by phosphoserine aminotransferase: serC (SVI_2069).
(4) O-Phospho-4-hydroxy-L-threonine => 2-Amino-3-oxo-4-phosphonooxybutyrate. O-Phospho-4-hydroxy-L-threonine + NAD+ <=> 2-Amino-3-oxo-4-phosphonooxybutyrate + NADH + H+ (R05681, EC 1.1.1.262). Catalysed by 4-hydroxythreonine-4-phosphate dehydrogenase: pdxA (SVI_0798).
(5) 2-Amino-3-oxo-4-phosphonooxybutyrate => 3-Amino-2-oxopropyl phosphate. 2-Amino-3-oxo-4-phosphonooxybutyrate <=> 3-Amino-2-oxopropyl phosphate + CO2 (R07406, EC 1.1.1.262). Catalysed by 4-hydroxythreonine-4-phosphate dehydrogenase: pdxA.
(6) 3-Amino-2-oxopropyl phosphate => Pyridoxine phosphate. 3-Amino-2-oxopropyl phosphate + 1-Deoxy-D-xylulose 5-phosphate <=> Pyridoxine phosphate + Orthophosphate + 2 H2O (R05838, EC 2.6.99.2). Catalysed by pyridoxine 5-phosphate synthase: pdxJ (SVI_0941).
(7) Pyridoxine phosphate => Pyridoxal phosphate. Pyridoxine phosphate + Oxygen <=> Hydrogen peroxide + Pyridoxal phosphate (R00278, EC 1.4.3.5). Catalysed by pyridoxamine 5'-phosphate oxidase: pdxH (SVI_2522).

Further reactions:
* O-Phospho-4-hydroxy-L-threonine => 4-Hydroxy-L-threonine. O-Phospho-4-hydroxy-L-threonine + H2O <=> 4-Hydroxy-L-threonine + Orthophosphate (R05086, EC 4.2.3.1). Catalysed by threonine synthase: thrC (SVI_0977).
* Pyridoxine <=> Pyridoxal. Pyridoxine + Oxygen <=> Pyridoxal + Hydrogen peroxide (R01711, EC 1.4.3.5). Catalysed by pyridoxamine 5'-phosphate oxidase: pdxH.
* Pyridoxamine phosphate => Pyridoxal phosphate. Pyridoxamine phosphate + H2O + Oxygen <=> Pyridoxal phosphate + Ammonia + Hydrogen peroxide (R00277, EC 1.4.3.5). Catalysed by pyridoxamine 5'-phosphate oxidase: pdxH.
* Pyridoxamine <=> Pyridoxal. Pyridoxamine + H2O + Oxygen <=> Pyridoxal + Ammonia + Hydrogen peroxide (R01710, EC 1.4.3.5). Catalysed by pyridoxamine 5'-phosphate oxidase: pdxH.

Modules complete in this genome:
* Pyridoxal phosphate biosynthesis, erythrose-4P => pyridoxal-P (M00124)
